Organism: Vanessa tameamea. Proteins placed by automatic annotation (unreviewed entries).

Sub-pathway: S-adenosylmethioninamine from S-adenosyl-L-methionine
Step 1 of 1: adenosylmethionine decarboxylase (EC 4.1.1.50). Genes: LOC113400229 (A0A8B8IHF6)
  S-adenosyl-L-methionine + H(+) = S-adenosyl 3-(methylsulfanyl)propylamine + CO2 [RHEA:15981]

Pathway: S-adenosylmethioninamine biosynthesis (amine and polyamine biosynthesis) in Vanessa tameamea.
